Cysteine and methionine metabolism in Lelliottia amnigena
Subsystem of Lelliottia_amnigena_S47_bc47_testmultiplegenomes (TheMEMOLab/SalmonMicrobialGenomeAtlas_SMGA), a genome-scale metabolic model of Lelliottia amnigena. It holds 30 reactions and 41 genes.
The model file names no subsystems; reactions are grouped by the subsystem or pathway that their identifiers have in BiGG, VMH, KEGG or MetaCyc, so a group may be only a fragment of its pathway.

1. acetyl CoA L serine O acetyltransferase (R_rxn00423), EC 2.3.1.30
   Acetyl-CoA + L-Serine => CoA + O-Acetyl-L-serine  (cytosol)
   Genes: Lelliottia_amnigena_S47_bc47__testmultiplegenomes.RAST.CDS.3724

2. O3 acetyl L serine hydrogen sulfide 2 amino 2 carboxyethyltransferase (R_rxn00649), EC 2.5.1.47, 2.5.1.65
   O-Acetyl-L-serine + Hydrogen sulfide => Acetate + L-Cysteine  (cytosol)
   Genes: Lelliottia_amnigena_S47_bc47__testmultiplegenomes.RAST.CDS.220 or (Lelliottia_amnigena_S47_bc47__testmultiplegenomes.RAST.CDS.226 or Lelliottia_amnigena_S47_bc47__testmultiplegenomes.RAST.CDS.225)

3. O3 Acetyl L serine acetate lyase adding hydrogen sulfide (R_rxn02246), EC 2.5.1.47, 2.5.1.48
   O-Acetyl-L-serine + Thiosulfate <=> H+ + Acetate + S-Sulfo-L-cysteine  (cytosol)
   Genes: Lelliottia_amnigena_S47_bc47__testmultiplegenomes.RAST.CDS.220

4. O Acetyl L homoserine succinate lyase adding cysteine (R_rxn02302), EC 2.5.1.48
   L-Cysteine + O Acetyl L homoserine <=> H+ + Acetate + L-Cystathionine  (cytosol)
   Genes: Lelliottia_amnigena_S47_bc47__testmultiplegenomes.RAST.CDS.4038

5. RXN 721d (R_rxn28338)
   L-Cysteine + O Acetyl L homoserine <=> H+ + Acetate + L-Cystathionine  (cytosol)
   Genes: Lelliottia_amnigena_S47_bc47__testmultiplegenomes.RAST.CDS.4038

6. O Succinyl L homoserine succinate lyase adding cysteine (R_rxn15395), EC 2.5.1.48, 4.2.99.9
   L-Cysteine + O-Succinyl-L-homoserine <=> H+ + Succinate + L-Cystathionine  (cytosol)
   Genes: Lelliottia_amnigena_S47_bc47__testmultiplegenomes.RAST.CDS.4038

7. L Cysteine hydrogen sulfide lyase deaminating pyruvate forming (R_rxn00566), EC 4.1.99.1, 4.4.1.1, 4.4.1.28
   H2O + L-Cysteine => H+ + Ammonium + Pyruvate + Hydrogen sulfide  (cytosol)
   Genes: Lelliottia_amnigena_S47_bc47__testmultiplegenomes.RAST.CDS.1849

8. D cysteine sulfide lyase deaminating pyruvate forming (R_rxn01365), EC 4.4.1.15
   H2O + D-Cysteine <=> H+ + Ammonium + Pyruvate + Hydrogen sulfide  (cytosol)
   Genes: Lelliottia_amnigena_S47_bc47__testmultiplegenomes.RAST.CDS.746

9. O4 succinyl L homoserine hydrogen sulfide S 3 amino 3 carboxypropyltransferase (R_rxn05957), EC 2.5.1.-, 2.5.1.48
   Hydrogen sulfide + O-Succinyl-L-homoserine => L-Homocysteine + Succinate  (cytosol)
   Genes: Lelliottia_amnigena_S47_bc47__testmultiplegenomes.RAST.CDS.4038

10. S Adenosyl L methionine L homocysteine S methyltransferase (R_rxn00452), EC 2.1.1.10
   S-Adenosyl-L-methionine + L-Homocysteine => H+ + L-Methionine + S-Adenosyl-L-homocysteine  (cytosol)
   Genes: Lelliottia_amnigena_S47_bc47__testmultiplegenomes.RAST.CDS.2931

11. S Adenosyl L homocysteine hydrolase (R_rxn00141), EC 3.3.1.1
   H2O + S-Adenosyl-L-homocysteine => Adenosine + L-Homocysteine  (cytosol)
   Genes: unknown gene

12. 5 Methyltetrahydrofolate L homocysteine S methyltransferase (R_rxn00693), EC 2.1.1.13
   L-Homocysteine + 5-Methyltetrahydrofolate <=> L-Methionine + 5,6,7,8-Tetrahydrofolate  (cytosol)
   Genes: Lelliottia_amnigena_S47_bc47__testmultiplegenomes.RAST.CDS.3600 or Lelliottia_amnigena_S47_bc47__testmultiplegenomes.RAST.CDS.3603 or Lelliottia_amnigena_S47_bc47__testmultiplegenomes.RAST.CDS.3602 or Lelliottia_amnigena_S47_bc47__testmultiplegenomes.RAST.CDS.3601

13. ATP L methionine S adenosyltransferase (R_rxn00126), EC 2.5.1.6
   ATP + H2O + L-Methionine => H+ + Phosphate + Diphosphate + S-Adenosyl-L-methionine  (cytosol)
   Genes: Lelliottia_amnigena_S47_bc47__testmultiplegenomes.RAST.CDS.4842

14. S adenosyl L methionine carboxy lyase 5 deoxy 5 adenosyl3 aminopropylmethylsulfonium forming (R_rxn00127), EC 4.1.1.50
   H+ + S-Adenosyl-L-methionine => CO2 + S-Adenosylmethioninamine  (cytosol)
   Genes: Lelliottia_amnigena_S47_bc47__testmultiplegenomes.RAST.CDS.3066

15. S adenosylmethioninamine putrescine 3 aminopropyltransferase (R_rxn01406), EC 2.5.1.16
   S-Adenosylmethioninamine + Putrescine => H+ + 5-Methylthioadenosine + Spermidine  (cytosol)
   Genes: Lelliottia_amnigena_S47_bc47__testmultiplegenomes.RAST.CDS.3065 or Lelliottia_amnigena_S47_bc47__testmultiplegenomes.RAST.CDS.3064

16. Methylthioadenosine methylthioribohydrolase (R_rxn01021), EC 3.2.2.16, 3.2.2.9
   H2O + 5-Methylthioadenosine <=> Adenine + 5-Methylthio-D-ribose  (cytosol)
   Genes: Lelliottia_amnigena_S47_bc47__testmultiplegenomes.RAST.CDS.3031 and Lelliottia_amnigena_S47_bc47__testmultiplegenomes.RAST.CDS.3031

17. ATP S5 methyl 5 thio D ribose 1 phosphotransferase (R_rxn02894), EC 2.7.1.100
   ATP + 5-Methylthio-D-ribose => H+ + ADP + 5-Methylthio-5-deoxy-D-ribose 1-phosphate  (cytosol)
   Genes: Lelliottia_amnigena_S47_bc47__testmultiplegenomes.RAST.CDS.2600

18. 5 Methylthio 5 deoxy D ribose 1 phosphate ketol isomerase (R_rxn03057), EC 5.3.1.23
   5-Methylthio-5-deoxy-D-ribose 1-phosphate <=> 5-Methylthio-5-deoxy-D-ribulose 1-phosphate  (cytosol)
   Genes: Lelliottia_amnigena_S47_bc47__testmultiplegenomes.RAST.CDS.2599

19. S methyl 5 thio D ribulose 1 phosphate hydro lyase (R_rxn05104), EC 4.2.1.109
   5-Methylthio-5-deoxy-D-ribulose 1-phosphate => H2O + 2,3-diketo-5-methylthio-1-phosphopentane  (cytosol)
   Genes: Lelliottia_amnigena_S47_bc47__testmultiplegenomes.RAST.CDS.2593

20. 2 3 diketo 5 methylthiopentyl 1 phosphate keto enol isomerase (R_rxn05105), EC 3.1.3.77, 5.3.2.5
   2,3-diketo-5-methylthio-1-phosphopentane <=> 2-Hydroxy-3-keto-5-methylthiopentenyl-1-phosphate  (cytosol)
   Genes: Lelliottia_amnigena_S47_bc47__testmultiplegenomes.RAST.CDS.2594

21. 2 hydroxy 5 methylthio 3 oxopent 1 enyl phosphate phosphohydrolase (R_rxn05106), EC 3.1.3.77, 3.1.3.87
   H2O + 2-Hydroxy-3-keto-5-methylthiopentenyl-1-phosphate => Phosphate + 1,2-Dihydroxy-5-(methylthio)pent-1-en-3-one  (cytosol)
   Genes: Lelliottia_amnigena_S47_bc47__testmultiplegenomes.RAST.CDS.2594

22. 1 2 dihydroxy 5 methylthiopent 1 en 3 one oxygen oxidoreductase formate forming (R_rxn05092), EC 1.13.11.54
   O2 + 1,2-Dihydroxy-5-(methylthio)pent-1-en-3-one => 2 H+ + Formate + 2-keto-4-methylthiobutyrate  (cytosol)
   Genes: Lelliottia_amnigena_S47_bc47__testmultiplegenomes.RAST.CDS.2595

23. R07396 (R_rxn05108), EC 2.6.1.5, 2.6.1.57
   L-Glutamate + 2-keto-4-methylthiobutyrate <=> 2-Oxoglutarate + L-Methionine  (cytosol)
   Genes: Lelliottia_amnigena_S47_bc47__testmultiplegenomes.RAST.CDS.2592

24. L Cysteine 2 oxoglutarate aminotransferase (R_rxn00647), EC 2.6.1.1, 2.6.1.3
   2-Oxoglutarate + L-Cysteine <=> L-Glutamate + Mercaptopyruvate  (cytosol)
   Genes: Lelliottia_amnigena_S47_bc47__testmultiplegenomes.RAST.CDS.2645 or Lelliottia_amnigena_S47_bc47__testmultiplegenomes.RAST.CDS.2644 or Lelliottia_amnigena_S47_bc47__testmultiplegenomes.RAST.CDS.2792 or Lelliottia_amnigena_S47_bc47__testmultiplegenomes.RAST.CDS.1514 or Lelliottia_amnigena_S47_bc47__testmultiplegenomes.RAST.CDS.1512 or Lelliottia_amnigena_S47_bc47__testmultiplegenomes.RAST.CDS.2790 or Lelliottia_amnigena_S47_bc47__testmultiplegenomes.RAST.CDS.2791 or Lelliottia_amnigena_S47_bc47__testmultiplegenomes.RAST.CDS.2806 or Lelliottia_amnigena_S47_bc47__testmultiplegenomes.RAST.CDS.3268 or Lelliottia_amnigena_S47_bc47__testmultiplegenomes.RAST.CDS.2260 or Lelliottia_amnigena_S47_bc47__testmultiplegenomes.RAST.CDS.1513

25. 5 Methyltetrahydropteroyltri L glutamate L homocysteine S methyltransferase (R_rxn03052), EC 2.1.1.14
   L-Homocysteine + 5mthglu <=> L-Methionine + thglu  (cytosol)
   Genes: Lelliottia_amnigena_S47_bc47__testmultiplegenomes.RAST.CDS.1228 or Lelliottia_amnigena_S47_bc47__testmultiplegenomes.RAST.CDS.4122 or Lelliottia_amnigena_S47_bc47__testmultiplegenomes.RAST.CDS.4121

26. L methionine oxidized thioredoxin S oxidoreductase (R_rxn06077), EC 1.8.4.13, 1.8.4.14
   H2O + L-Methionine + Oxidized thioredoxin <=> Reduced thioredoxin + L-Methionine Sulfoxide  (cytosol)
   Genes: Lelliottia_amnigena_S47_bc47__testmultiplegenomes.RAST.CDS.3404 or Lelliottia_amnigena_S47_bc47__testmultiplegenomes.RAST.CDS.868

27. 5 methylthio 2 3 dioxopentyl phosphate phosphohydrolase isomerizing (R_rxn05107), EC 3.1.3.77
   H2O + 2,3-diketo-5-methylthio-1-phosphopentane => Phosphate + 1,2-Dihydroxy-5-(methylthio)pent-1-en-3-one  (cytosol)
   Genes: Lelliottia_amnigena_S47_bc47__testmultiplegenomes.RAST.CDS.2594

28. S Adenosyl L homocysteine homocysteinylribohydrolase (R_rxn00143), EC 3.2.2.9
   H2O + S-Adenosyl-L-homocysteine <=> Adenine + S-Ribosyl-L-homocysteine  (cytosol)
   Genes: Lelliottia_amnigena_S47_bc47__testmultiplegenomes.RAST.CDS.3031

29. Succinyl CoA L homoserine O succinyltransferase (R_rxn01304), EC 2.3.1.46
   Succinyl-CoA + L-Homoserine => CoA + O-Succinyl-L-homoserine  (cytosol)
   Genes: Lelliottia_amnigena_S47_bc47__testmultiplegenomes.RAST.CDS.3610 or Lelliottia_amnigena_S47_bc47__testmultiplegenomes.RAST.CDS.3611

30. O Succinyl L homoserine succinate lyase deaminating 2 oxobutanoate forming (R_rxn00740), EC 2.5.1.48, 4.3.1.-
   H2O + O-Succinyl-L-homoserine => H+ + Ammonium + Succinate + 2-Oxobutanoate  (cytosol)
   Genes: Lelliottia_amnigena_S47_bc47__testmultiplegenomes.RAST.CDS.4038

Genes: Lelliottia_amnigena_S47_bc47__testmultiplegenomes.RAST.CDS.4842, Lelliottia_amnigena_S47_bc47__testmultiplegenomes.RAST.CDS.3066, Lelliottia_amnigena_S47_bc47__testmultiplegenomes.RAST.CDS.3031, Lelliottia_amnigena_S47_bc47__testmultiplegenomes.RAST.CDS.3724, Lelliottia_amnigena_S47_bc47__testmultiplegenomes.RAST.CDS.2931, Lelliottia_amnigena_S47_bc47__testmultiplegenomes.RAST.CDS.1849, Lelliottia_amnigena_S47_bc47__testmultiplegenomes.RAST.CDS.2645, Lelliottia_amnigena_S47_bc47__testmultiplegenomes.RAST.CDS.2644, Lelliottia_amnigena_S47_bc47__testmultiplegenomes.RAST.CDS.2792, Lelliottia_amnigena_S47_bc47__testmultiplegenomes.RAST.CDS.1514, Lelliottia_amnigena_S47_bc47__testmultiplegenomes.RAST.CDS.1512, Lelliottia_amnigena_S47_bc47__testmultiplegenomes.RAST.CDS.2790, Lelliottia_amnigena_S47_bc47__testmultiplegenomes.RAST.CDS.2791, Lelliottia_amnigena_S47_bc47__testmultiplegenomes.RAST.CDS.2806, Lelliottia_amnigena_S47_bc47__testmultiplegenomes.RAST.CDS.3268, Lelliottia_amnigena_S47_bc47__testmultiplegenomes.RAST.CDS.2260, Lelliottia_amnigena_S47_bc47__testmultiplegenomes.RAST.CDS.1513, Lelliottia_amnigena_S47_bc47__testmultiplegenomes.RAST.CDS.220, Lelliottia_amnigena_S47_bc47__testmultiplegenomes.RAST.CDS.226, Lelliottia_amnigena_S47_bc47__testmultiplegenomes.RAST.CDS.225, Lelliottia_amnigena_S47_bc47__testmultiplegenomes.RAST.CDS.3600, Lelliottia_amnigena_S47_bc47__testmultiplegenomes.RAST.CDS.3603, Lelliottia_amnigena_S47_bc47__testmultiplegenomes.RAST.CDS.3602, Lelliottia_amnigena_S47_bc47__testmultiplegenomes.RAST.CDS.3601, Lelliottia_amnigena_S47_bc47__testmultiplegenomes.RAST.CDS.4038, Lelliottia_amnigena_S47_bc47__testmultiplegenomes.RAST.CDS.3610, Lelliottia_amnigena_S47_bc47__testmultiplegenomes.RAST.CDS.3611, Lelliottia_amnigena_S47_bc47__testmultiplegenomes.RAST.CDS.746, Lelliottia_amnigena_S47_bc47__testmultiplegenomes.RAST.CDS.3065, Lelliottia_amnigena_S47_bc47__testmultiplegenomes.RAST.CDS.3064, Lelliottia_amnigena_S47_bc47__testmultiplegenomes.RAST.CDS.2600, Lelliottia_amnigena_S47_bc47__testmultiplegenomes.RAST.CDS.1228, Lelliottia_amnigena_S47_bc47__testmultiplegenomes.RAST.CDS.4122, Lelliottia_amnigena_S47_bc47__testmultiplegenomes.RAST.CDS.4121, Lelliottia_amnigena_S47_bc47__testmultiplegenomes.RAST.CDS.2599, Lelliottia_amnigena_S47_bc47__testmultiplegenomes.RAST.CDS.2595, Lelliottia_amnigena_S47_bc47__testmultiplegenomes.RAST.CDS.2593, Lelliottia_amnigena_S47_bc47__testmultiplegenomes.RAST.CDS.2594, Lelliottia_amnigena_S47_bc47__testmultiplegenomes.RAST.CDS.2592, Lelliottia_amnigena_S47_bc47__testmultiplegenomes.RAST.CDS.3404, Lelliottia_amnigena_S47_bc47__testmultiplegenomes.RAST.CDS.868